Organism: Faucicola osloensis. Proteins placed by automatic annotation (unreviewed entries).

Sub-pathway: L-valine from pyruvate
Step 1 of 4: acetolactate synthase (EC 2.2.1.6). Genes: ilvH (NCTC10465_01325, A0A0X8K4N5), ilvI (NCTC10465_01326, A0A378QA40)
  2 pyruvate + H(+) = (2S)-2-acetolactate + CO2 [RHEA:25249]
Step 2 of 4: ketol-acid reductoisomerase (NADP(+)) (EC 1.1.1.86); ketol-acid reductoisomerase [NAD(P)(+)] (EC 1.1.1.383). Genes: ilvC (NCTC10465_01324, A0A378Q9M4)
  (2R)-2,3-dihydroxy-3-methylbutanoate + NADP(+) = (2S)-2-acetolactate + NADPH + H(+) [RHEA:22068]
  (2R,3R)-2,3-dihydroxy-3-methylpentanoate + NADP(+) = (S)-2-ethyl-2-hydroxy-3-oxobutanoate + NADPH + H(+) [RHEA:13493]
Step 3 of 4: dihydroxy-acid dehydratase (EC 4.2.1.9). Genes: ilvD (NCTC10465_00959, A0A378Q8P9)
  (2R,3R)-2,3-dihydroxy-3-methylpentanoate = (S)-3-methyl-2-oxopentanoate + H2O [RHEA:27694]
  (2R)-2,3-dihydroxy-3-methylbutanoate = 3-methyl-2-oxobutanoate + H2O [RHEA:24809]
Step 4 of 4: branched-chain-amino-acid transaminase (EC 2.6.1.42). Genes: ilvE (NCTC10465_01412, A0A0X8K4G8)
  L-leucine + 2-oxoglutarate = 4-methyl-2-oxopentanoate + L-glutamate [RHEA:18321]
  L-isoleucine + 2-oxoglutarate = (S)-3-methyl-2-oxopentanoate + L-glutamate [RHEA:24801]
  L-valine + 2-oxoglutarate = 3-methyl-2-oxobutanoate + L-glutamate [RHEA:24813]

Pathway: L-valine biosynthesis (amino-acid biosynthesis) in Faucicola osloensis.
